Organism: Tenacibaculum gallaicum. Proteins placed by automatic annotation (unreviewed entries).

Sub-pathway: L-histidine from 5-phospho-alpha-D-ribose 1-diphosphate
Step 1 of 9: ATP phosphoribosyltransferase (EC 2.4.2.17). Genes: hisG (C7448_106142, A0A3E0HM74)
  1-(5-phospho-beta-D-ribosyl)-ATP + diphosphate = 5-phospho-alpha-D-ribose 1-diphosphate + ATP [RHEA:18473]
Step 3 of 9: phosphoribosyl-AMP cyclohydrolase (EC 3.5.4.19); phosphoribosyl-ATP diphosphatase (EC 3.6.1.31). Genes: hisI (C7448_106149, A0A3E0HM93)
  1-(5-phospho-beta-D-ribosyl)-5'-AMP + H2O = 1-(5-phospho-beta-D-ribosyl)-5-[(5-phospho-beta-D-ribosylamino)methylideneamino]imidazole-4-carboxamide [RHEA:20049]
  1-(5-phospho-beta-D-ribosyl)-ATP + H2O = 1-(5-phospho-beta-D-ribosyl)-5'-AMP + diphosphate + H(+) [RHEA:22828]
Step 4 of 9: 1-(5-phosphoribosyl)-5-[(5-phosphoribosylamino)methylideneamino]imidazole-4-carboxamide isomerase (EC 5.3.1.16). Genes: hisA (C7448_106147, A0A3E0HMS7)
  1-(5-phospho-beta-D-ribosyl)-5-[(5-phospho-beta-D-ribosylamino)methylideneamino]imidazole-4-carboxamide = 5-[(5-phospho-1-deoxy-D-ribulos-1-ylimino)methylamino]-1-(5-phospho-beta-D-ribosyl)imidazole-4-carboxamide [RHEA:15469]
Step 5 of 9: imidazole glycerol-phosphate synthase (EC 4.3.2.10). Genes: hisF (C7448_106148, A0A3E0HM97)
  5-[(5-phospho-1-deoxy-D-ribulos-1-ylimino)methylamino]-1-(5-phospho-beta-D-ribosyl)imidazole-4-carboxamide + L-glutamine = D-erythro-1-(imidazol-4-yl)glycerol 3-phosphate + 5-amino-1-(5-phospho-beta-D-ribosyl)imidazole-4-carboxamide + L-glutamate + H(+) [RHEA:24793]
Step 5 of 9: imidazole glycerol-phosphate synthase (EC 4.3.2.10); glutaminase (EC 3.5.1.2). Genes: hisH (C7448_106146, A0A3E0HNE9)
  5-[(5-phospho-1-deoxy-D-ribulos-1-ylimino)methylamino]-1-(5-phospho-beta-D-ribosyl)imidazole-4-carboxamide + L-glutamine = D-erythro-1-(imidazol-4-yl)glycerol 3-phosphate + 5-amino-1-(5-phospho-beta-D-ribosyl)imidazole-4-carboxamide + L-glutamate + H(+) [RHEA:24793]
  L-glutamine + H2O = L-glutamate + NH4(+) [RHEA:15889]
Step 6 of 9: imidazoleglycerol-phosphate dehydratase (EC 4.2.1.19); histidinol-phosphatase (EC 3.1.3.15). Genes: hisB (C7448_106145, A0A3E0HM38)
  D-erythro-1-(imidazol-4-yl)glycerol 3-phosphate = 3-(imidazol-4-yl)-2-oxopropyl phosphate + H2O [RHEA:11040]
  L-histidinol phosphate + H2O = L-histidinol + phosphate [RHEA:14465]
Step 7 of 9: histidinol-phosphate transaminase (EC 2.6.1.9). Genes: hisC (C7448_106144, A0A3E0HM24)
  L-histidinol phosphate + 2-oxoglutarate = 3-(imidazol-4-yl)-2-oxopropyl phosphate + L-glutamate [RHEA:23744]
Step 9 of 9: histidinol dehydrogenase (EC 1.1.1.23). Genes: hisD (C7448_106143, A0A3E0HLZ8)
  L-histidinol + 2 NAD(+) + H2O = L-histidine + 2 NADH + 3 H(+) [RHEA:20641]

Pathway: L-histidine biosynthesis (amino-acid biosynthesis) in Tenacibaculum gallaicum.
